AMP biosynthesis via de novo pathway in Acaryochloris thomasi RCC1774

Class: Purine metabolism. Proteins placed by automatic annotation (unreviewed entries).

Sub-pathway: AMP from IMP
Step 1 of 2: adenylosuccinate synthase (EC 6.3.4.4). Genes: purA_1 (C1752_01053, A0A2W1JWH1)
  IMP + L-aspartate + GTP = N(6)-(1,2-dicarboxyethyl)-AMP + GDP + phosphate + 2 H(+) [RHEA:15753]
Step 2 of 2: adenylosuccinate lyase (EC 4.3.2.2). Genes: purB_1 (C1752_03168, A0A2W1JGM9)
  (2S)-2-[5-amino-1-(5-phospho-beta-D-ribosyl)imidazole-4-carboxamido]succinate = 5-amino-1-(5-phospho-beta-D-ribosyl)imidazole-4-carboxamide + fumarate [RHEA:23920]
  N(6)-(1,2-dicarboxyethyl)-AMP = fumarate + AMP [RHEA:16853]
